Non-phosphorylated Entner-Doudoroff pathway in Limnospira indica PCC 8005

Genome GCF_000973065.1 (Cyanobacteriota); 4 of 11 orthologous groups present.

- Gdh, Glucose 1-dehydrogenase (COG1063; EC 1.1.1.47): XZ46_RS08235 (WP_006620512.1, 319 aa)
  (1) D-glucose + NADP(+) = D-glucono-1,5-lactone + NADPH + H(+). (2) D-glucose + NAD(+) = D-glucono-1,5-lactone + NADH + H(+)
- Gld, Glucose 1-dehydrogenase (COG2303; EC 1.1.5.9): XZ46_RS01175 (WP_006622033.1, 472 aa)
  a quinone + D-glucose = D-glucono-1,5-lactone + a quinol
- GntF, Gluconate kinase (COG1070; EC 2.7.1.12): XZ46_RS11790 (WP_006625778.1, 431 aa)
  D-gluconate + ATP = 6-phospho-D-gluconate + ADP + H(+)
- Gad, Gluconate dehydratase (COG4948; EC 4.2.1.39): XZ46_RS23945 (WP_008055355.1, 313 aa)
  D-gluconate = 2-dehydro-3-deoxy-D-gluconate + H2O
Not found in this genome: Gnl (COG3386), GntK (COG3265), CutA (COG1529), CutB (COG1319), CutC (COG2080), GckA (COG2379), GarK (COG1929)
